Organism: Chloropsis cyanopogon. Proteins placed by automatic annotation (unreviewed entries).

Sub-pathway: selenocysteinyl-tRNA(Sec) from L-seryl-tRNA(Sec) (archaeal/eukaryal route)
Step 2 of 2: O-phospho-L-seryl-tRNA(Sec):L-selenocysteinyl-tRNA synthase (EC 2.9.1.2). Genes: Sepsecs (CHLCYA_R08723, A0A852B6D2)
  O-phospho-L-seryl-tRNA(Sec) + selenophosphate + H2O = L-selenocysteinyl-tRNA(Sec) + 2 phosphate [RHEA:25041]

Pathway: selenocysteinyl-tRNA(Sec) biosynthesis (aminoacyl-trna biosynthesis) in Chloropsis cyanopogon.
